Organism: Protomyces lactucae-debilis. Proteins placed by automatic annotation (unreviewed entries).

Member: glycine hydroxymethyltransferase (EC 2.1.2.1). Genes: BCR37DRAFT_394614 (A0A1Y2F485)
  (6R)-5,10-methylene-5,6,7,8-tetrahydrofolate + glycine + H2O = (6S)-5,6,7,8-tetrahydrofolate + L-serine [RHEA:15481]
Member: methylenetetrahydrofolate dehydrogenase (NADP(+)) (EC 1.5.1.5). Genes: BCR37DRAFT_351138 (A0A1Y2F0L4)
  (6R)-5,10-methylene-5,6,7,8-tetrahydrofolate + NADP(+) = (6R)-5,10-methenyltetrahydrofolate + NADPH [RHEA:22812]
Other members. Genes: BCR37DRAFT_350048 (A0A1Y2F509), BCR37DRAFT_379731 (A0A1Y2FFJ1)

Pathway: tetrahydrofolate interconversion (one-carbon metabolism) in Protomyces lactucae-debilis.
